A KEGG organism pathway
Organism: Pseudoalteromonas xiamenensis (Prokaryotes > Bacteria > other Gammaproteobacteria > Pseudoalteromonas)
Genes are placed on KEGG's reference pathway by orthology. The organism may not use every step.

[Reaction sequence 1]
1) D-Ribulose 5-phosphate <=> D-Arabinose 5-phosphate. D-Arabinose 5-phosphate <=> D-Ribulose 5-phosphate (R01530, EC 5.3.1.13). Catalysed by arabinose-5-phosphate isomerase: J5O05_07645.
2) D-Arabinose 5-phosphate => 3-Deoxy-D-manno-octulosonate 8-phosphate. 3-Deoxy-D-manno-octulosonate 8-phosphate + Orthophosphate <=> Phosphoenolpyruvate + D-Arabinose 5-phosphate + H2O (R03254, EC 2.5.1.55). Catalysed by 2-dehydro-3-deoxyphosphooctonate aldolase (KDO 8-P synthase): kdsA (J5O05_14935).
3) 3-Deoxy-D-manno-octulosonate 8-phosphate => 3-Deoxy-D-manno-octulosonate. 3-Deoxy-D-manno-octulosonate 8-phosphate + H2O <=> 3-Deoxy-D-manno-octulosonate + Orthophosphate (R03350, EC 3.1.3.45). Catalysed by 3-deoxy-D-manno-octulosonate 8-phosphate phosphatase (KDO 8-P phosphatase): kdsC (J5O05_07650).
4) 3-Deoxy-D-manno-octulosonate => CMP-3-deoxy-D-manno-octulosonate. CTP + 3-Deoxy-D-manno-octulosonate <=> Diphosphate + CMP-3-deoxy-D-manno-octulosonate (R03351, EC 2.7.7.38). Catalysed by 3-deoxy-manno-octulosonate cytidylyltransferase (CMP-KDO synthetase): kdsB (J5O05_00535).

[Reaction sequence 2]
1) D-Glucose 1-phosphate => dTDP-glucose. dTTP + D-Glucose 1-phosphate <=> Diphosphate + dTDP-glucose (R02328, EC 2.7.7.24). Catalysed by glucose-1-phosphate thymidylyltransferase: rfbA (J5O05_07070), rfbA (J5O05_07200).
2) dTDP-glucose => dTDP-4-oxo-6-deoxy-D-glucose. dTDP-glucose <=> dTDP-4-oxo-6-deoxy-D-glucose + H2O (R06513, EC 4.2.1.46). Catalysed by dTDP-glucose 4,6-dehydratase: rfbB (J5O05_07205), J5O05_14475.
3) dTDP-4-oxo-6-deoxy-D-glucose <=> dTDP-4-dehydro-beta-L-rhamnose (R06514, EC 5.1.3.13). Catalysed by dTDP-4-dehydrorhamnose 3,5-epimerase: rfbC (J5O05_07060).
4) dTDP-4-dehydro-beta-L-rhamnose => dTDP-L-rhamnose. dTDP-L-rhamnose + NADP+ <=> dTDP-4-dehydro-beta-L-rhamnose + NADPH + H+ (R02777, EC 1.1.1.133). Catalysed by dTDP-4-dehydrorhamnose reductase: rfbD (J5O05_06915), rfbD (J5O05_07065), J5O05_14395.

[Reaction sequence 3 (genes listed for only part of it)]
1) Sedoheptulose 7-phosphate <=> D-glycero-beta-D-manno-Heptose 7-phosphate (R05645, EC 5.3.1.28). Catalysed by D-sedoheptulose 7-phosphate isomerase: J5O05_12875, J5O05_14480.
2) D-glycero-beta-D-manno-Heptose 7-phosphate => D-glycero-beta-D-manno-Heptose 1,7-bisphosphate. ATP + D-glycero-beta-D-manno-Heptose 7-phosphate <=> ADP + D-glycero-beta-D-manno-Heptose 1,7-bisphosphate (R05646, EC 2.7.1.167). Catalysed by D-beta-D-heptose 7-phosphate kinase / D-beta-D-heptose 1-phosphate adenosyltransferase: hldE (J5O05_12880).
3) D-glycero-beta-D-manno-Heptose 1,7-bisphosphate => D-glycero-beta-D-manno-Heptose 1-phosphate. D-glycero-beta-D-manno-Heptose 1,7-bisphosphate + H2O <=> D-glycero-beta-D-manno-Heptose 1-phosphate + Orthophosphate (R05647, EC 3.1.3.82). Catalysed by D-glycero-D-manno-heptose 1,7-bisphosphate phosphatase: gmhB (J5O05_12895).
4) D-glycero-beta-D-manno-Heptose 1-phosphate => ADP-D-glycero-beta-D-manno-heptose. ATP + D-glycero-beta-D-manno-Heptose 1-phosphate <=> Diphosphate + ADP-D-glycero-beta-D-manno-heptose (R05644, EC 2.7.7.70). Catalysed by D-beta-D-heptose 7-phosphate kinase / D-beta-D-heptose 1-phosphate adenosyltransferase: hldE.
5) ADP-D-glycero-beta-D-manno-heptose => ADP-L-glycero-beta-D-manno-heptose. Reaction R05176. No gene is listed for this step.

[Reaction sequence 4 (genes listed for only part of it)]
1) Sedoheptulose 7-phosphate <=> D-glycero-alpha-D-manno-Heptose 7-phosphate (R09769, EC 5.3.1.28). Catalysed by D-sedoheptulose 7-phosphate isomerase: J5O05_12875, J5O05_14480.
2) D-glycero-alpha-D-manno-Heptose 7-phosphate => D-glycero-alpha-D-manno-Heptose 1,7-bisphosphate. Reaction R09770. No gene is listed for this step.
3) D-glycero-alpha-D-manno-Heptose 1,7-bisphosphate => D-glycero-alpha-D-manno-Heptose 1-phosphate. D-glycero-alpha-D-manno-Heptose 1,7-bisphosphate + H2O <=> D-glycero-alpha-D-manno-Heptose 1-phosphate + Orthophosphate (R09771, EC 3.1.3.83). Catalysed by D-glycero-D-manno-heptose 1,7-bisphosphate phosphatase: gmhB.
4) D-glycero-alpha-D-manno-Heptose 1-phosphate => GDP-D-glycero-alpha-D-manno-heptose. Reaction R09772. No gene is listed for this step.

[Further reactions]
UDP-N-acetyl-alpha-D-glucosamine => UDP-2-acetamido-2,6-dideoxy-beta-L-arabino-hexos-4-ulose. UDP-N-acetyl-alpha-D-glucosamine <=> UDP-2-acetamido-2,6-dideoxy-beta-L-arabino-hexos-4-ulose + H2O (R09697, EC 4.2.1.115). Catalysed by UDP-N-acetylglucosamine 4,6-dehydratase: pseB (J5O05_14525).
UDP-glucose => UDP-glucuronate. UDP-glucose + H2O + 2 NAD+ <=> UDP-glucuronate + 2 NADH + 2 H+ (R00286, EC 1.1.1.22). Catalysed by UDPglucose 6-dehydrogenase: J5O05_07105.
UDP-N-acetyl-2-amino-2-deoxy-D-glucuronate => UDP-2-acetamido-2-deoxy-alpha-D-ribo-hex-3-uluronate. UDP-N-acetyl-2-amino-2-deoxy-D-glucuronate + NAD+ <=> UDP-2-acetamido-2-deoxy-alpha-D-ribo-hex-3-uluronate + NADH + H+ (R10140, EC 1.1.1.335). Catalysed by UDP-N-acetyl-2-amino-2-deoxyglucuronate dehydrogenase: J5O05_07160.
UDP-2-acetamido-3-amino-2,3-dideoxy-alpha-D-glucuronate => UDP-2,3-diacetamido-2,3-dideoxy-alpha-D-glucuronate. Acetyl-CoA + UDP-2-acetamido-3-amino-2,3-dideoxy-alpha-D-glucuronate <=> CoA + UDP-2,3-diacetamido-2,3-dideoxy-alpha-D-glucuronate (R10100, EC 2.3.1.201). Catalysed by UDP-2-acetamido-3-amino-2,3-dideoxy-glucuronate N-acetyltransferase: J5O05_07155.
D-Mannose 1-phosphate <=> GDP-mannose. GTP + D-Mannose 1-phosphate <=> Diphosphate + GDP-mannose (R00885, EC 2.7.7.13). Catalysed by mannose-1-phosphate guanylyltransferase: J5O05_14385; mannose-1-phosphate guanylyltransferase: J5O05_06985.
D-Glucose 1-phosphate <=> UDP-glucose. UTP + D-Glucose 1-phosphate <=> Diphosphate + UDP-glucose (R00289, EC 2.7.7.9). Catalysed by UTP--glucose-1-phosphate uridylyltransferase: galU (J5O05_14210).
N-Acetyl-alpha-D-glucosamine 1-phosphate => UDP-N-acetyl-alpha-D-glucosamine. UTP + N-Acetyl-alpha-D-glucosamine 1-phosphate <=> Diphosphate + UDP-N-acetyl-alpha-D-glucosamine (R00416, EC 2.7.7.23). Catalysed by bifunctional UDP-N-acetylglucosamine pyrophosphorylase / glucosamine-1-phosphate N-acetyltransferase: glmU (J5O05_09885).

This pathway is O-Antigen nucleotide sugar biosynthesis - Pseudoalteromonas xiamenensis.
KEGG pathway pxi00541
Class: Metabolism > Glycan biosynthesis and metabolism

[Modules complete in this genome]
CMP-KDO biosynthesis, ribulose-5P => CMP-KDO (M00063)
dTDP-L-Rha biosynthesis, Glc-1P => dTDP-L-Rha (M00793)
